IMP biosynthesis via de novo pathway in Hymenobacter swuensis DY53

Class: Purine metabolism. Proteins placed by automatic annotation (unreviewed entries).

Sub-pathway: IMP from 5-formamido-1-(5-phospho-D-ribosyl)imidazole-4-carboxamide
Step 1 of 1: IMP cyclohydrolase (EC 3.5.4.10); phosphoribosylaminoimidazolecarboxamide formyltransferase (EC 2.1.2.3). Genes: purH (Hsw_0492, W8EWE1)
  IMP + H2O = 5-formamido-1-(5-phospho-D-ribosyl)imidazole-4-carboxamide [RHEA:18445]
  (6R)-10-formyltetrahydrofolate + 5-amino-1-(5-phospho-beta-D-ribosyl)imidazole-4-carboxamide = 5-formamido-1-(5-phospho-D-ribosyl)imidazole-4-carboxamide + (6S)-5,6,7,8-tetrahydrofolate [RHEA:22192]

Sub-pathway: N(1)-(5-phospho-D-ribosyl)glycinamide from 5-phospho-alpha-D-ribose 1-diphosphate
Step 1 of 2: amidophosphoribosyltransferase (EC 2.4.2.14). Genes: purF (Hsw_3814, W8F202)
  5-phospho-beta-D-ribosylamine + L-glutamate + diphosphate = 5-phospho-alpha-D-ribose 1-diphosphate + L-glutamine + H2O [RHEA:14905]

Sub-pathway: N(2)-formyl-N(1)-(5-phospho-D-ribosyl)glycinamide from N(1)-(5-phospho-D-ribosyl)glycinamide (10-formyl THF route)
Step 1 of 1: phosphoribosylglycinamide formyltransferase 1 (EC 2.1.2.2). Genes: purN (Hsw_3815, W8FCL8)
  N(1)-(5-phospho-beta-D-ribosyl)glycinamide + (6R)-10-formyltetrahydrofolate = N(2)-formyl-N(1)-(5-phospho-beta-D-ribosyl)glycinamide + (6S)-5,6,7,8-tetrahydrofolate + H(+) [RHEA:15053]

Sub-pathway: 5-amino-1-(5-phospho-D-ribosyl)imidazole from N(2)-formyl-N(1)-(5-phospho-D-ribosyl)glycinamide
Step 1 of 2: phosphoribosylformylglycinamidine synthase (EC 6.3.5.3). Genes: purL (Hsw_3820, W8FCN3)
  N(2)-formyl-N(1)-(5-phospho-beta-D-ribosyl)glycinamide + L-glutamine + ATP + H2O = 2-formamido-N(1)-(5-O-phospho-beta-D-ribosyl)acetamidine + L-glutamate + ADP + phosphate + H(+) [RHEA:17129]
Step 2 of 2: phosphoribosylformylglycinamidine cyclo-ligase (EC 6.3.3.1). Genes: Hsw_3813 (W8F3A0)
  2-formamido-N(1)-(5-O-phospho-beta-D-ribosyl)acetamidine + ATP = 5-amino-1-(5-phospho-beta-D-ribosyl)imidazole + ADP + phosphate + H(+) [RHEA:23032]

Sub-pathway: 5-amino-1-(5-phospho-D-ribosyl)imidazole-4-carboxylate from 5-amino-1-(5-phospho-D-ribosyl)imidazole (N5-CAIR route)
Step 1 of 2: 5-(carboxyamino)imidazole ribonucleotide synthase (EC 6.3.4.18). Genes: purK (Hsw_2136, W8F539)
  5-amino-1-(5-phospho-beta-D-ribosyl)imidazole + hydrogencarbonate + ATP = 5-carboxyamino-1-(5-phospho-D-ribosyl)imidazole + ADP + phosphate + 2 H(+) [RHEA:19317]
Step 2 of 2: 5-(carboxyamino)imidazole ribonucleotide mutase (EC 5.4.99.18). Genes: purE (Hsw_1059, W8EU08), purE (Hsw_2135, W8F7L8)
  5-carboxyamino-1-(5-phospho-D-ribosyl)imidazole + H(+) = 5-amino-1-(5-phospho-D-ribosyl)imidazole-4-carboxylate [RHEA:13193]

Sub-pathway: 5-amino-1-(5-phospho-D-ribosyl)imidazole-4-carboxamide from 5-amino-1-(5-phospho-D-ribosyl)imidazole-4-carboxylate
Step 1 of 2: phosphoribosylaminoimidazolesuccinocarboxamide synthase (EC 6.3.2.6). Genes: purC (Hsw_3818, W8F3B9)
  5-amino-1-(5-phospho-D-ribosyl)imidazole-4-carboxylate + L-aspartate + ATP = (2S)-2-[5-amino-1-(5-phospho-beta-D-ribosyl)imidazole-4-carboxamido]succinate + ADP + phosphate + 2 H(+) [RHEA:22628]
Step 2 of 2: adenylosuccinate lyase (EC 4.3.2.2). Genes: Hsw_3018 (W8F133)
  (2S)-2-[5-amino-1-(5-phospho-beta-D-ribosyl)imidazole-4-carboxamido]succinate = 5-amino-1-(5-phospho-beta-D-ribosyl)imidazole-4-carboxamide + fumarate [RHEA:23920]
  N(6)-(1,2-dicarboxyethyl)-AMP = fumarate + AMP [RHEA:16853]

Sub-pathway: formate from 10-formyl-5,6,7,8-tetrahydrofolate
Step 1 of 1: formyltetrahydrofolate deformylase (EC 3.5.1.10). Genes: purU (Hsw_1365, W8F5G0)
  (6R)-10-formyltetrahydrofolate + H2O = (6S)-5,6,7,8-tetrahydrofolate + formate + H(+) [RHEA:19833]

Not placed at a step:
Other members. Genes: Hsw_3816 (W8F9W4)
